Threonine and Lysine Metabolism in Domibacillus antri XD80
Subsystem of EMBL GEMs Domibacillus antri XD80, a genome-scale metabolic model of Domibacillus antri XD80. It holds 13 reactions and 14 genes.
The model file names no subsystems; reactions are grouped by the subsystem or pathway that their identifiers have in BiGG, VMH, KEGG or MetaCyc, so a group may be only a fragment of its pathway.

1. Aspartate kinase (ASPK), EC 2.7.2.4
   L-Aspartate + ATP ⇌ 4-Phospho-L-aspartate + ADP  (cytosol)
   Genes: WP_075396900.1 or WP_075398218.1

2. Aspartate-semialdehyde dehydrogenase (ASAD), EC 1.2.1.11
   L-Aspartate 4-semialdehyde + NADP+ + Phosphate ⇌ 4-Phospho-L-aspartate + H+ + NADPH  (cytosol)
   Genes: WP_075398084.1

3. Homoserine dehydrogenase (NADPH) (HSDy), EC 1.1.1.3
   L-Homoserine + NADP+ ⇌ L-Aspartate 4-semialdehyde + H+ + NADPH  (cytosol)
   Genes: WP_075398456.1

4. Dihydrodipicolinate synthase (DHDPS)
   L-Aspartate 4-semialdehyde + Pyruvate → 2,3-Dihydrodipicolinate + H+ + 2 H2O  (cytosol)
   Genes: WP_075398083.1

5. Dihydrodipicolinate reductase (NADPH) (DHDPRy), EC 1.3.1.26
   2,3-Dihydrodipicolinate + H+ + NADPH → NADP+ + 2,3,4,5-Tetrahydrodipicolinate  (cytosol)
   Genes: WP_075397515.1

6. Tetrahydrodipicolinate succinylase (THDPS), EC 2.3.1.117
   H2O + Succinyl-CoA + 2,3,4,5-Tetrahydrodipicolinate → CoA + N-Succinyl-2-L-amino-6-oxoheptanedioate  (cytosol)
   Genes: WP_075396809.1

7. Succinyldiaminopimelate transaminase (SDPTA), EC 2.6.1.17
   2-Oxoglutarate + N-Succinyl-LL-2,6-diaminoheptanedioate ⇌ L-Glutamate + N-Succinyl-2-L-amino-6-oxoheptanedioate  (cytosol)
   Genes: WP_075398432.1

8. Homoserine kinase (HSK), EC 2.7.1.39
   ATP + L-Homoserine → ADP + H+ + O-Phospho-L-homoserine  (cytosol)
   Genes: WP_075398454.1

9. Threonine synthase (THRS), EC 4.2.3.1
   H2O + O-Phospho-L-homoserine → Phosphate + L-Threonine  (cytosol)
   Genes: WP_075398455.1

10. Succinyl-diaminopimelate desuccinylase (SDPDS), EC 3.5.1.18
   H2O + N-Succinyl-LL-2,6-diaminoheptanedioate → LL-2,6-Diaminoheptanedioate + Succinate  (cytosol)
   Genes: WP_075398335.1

11. Diaminopimelate epimerase (DAPE), EC 5.1.1.7
   LL-2,6-Diaminoheptanedioate ⇌ Meso-2,6-Diaminoheptanedioate  (cytosol)
   Genes: WP_075398462.1

12. Diaminopimelate decarboxylase (DAPDC), EC 4.1.1.20
   Meso-2,6-Diaminoheptanedioate + H+ → CO2 + L-Lysine  (cytosol)
   Genes: WP_075397571.1

13. Lysine decarboxylase (LYSDC), EC 4.1.1.18
   H+ + L-Lysine → 1,5-Diaminopentane + CO2  (cytosol)
   Genes: WP_075399827.1